Isobutyryl-CoA Dehydrogenase Deficiency
Mus musculus, Rat Genome Database disease ontology annotations

Identifier: DOID:9004345
Synonyms: ACAD8 deficiency; Acyl-CoA dehydrogenase family, member 8, deficiency of; deficiency of isobutyryl-CoA dehydrogenase; IBDD; IBD DEFICIENCY; isobutyryl-coenzyme A dehydrogenase deficiency
Parent terms: is a amino acid metabolic disorder
Evidence codes: ISO sequence orthology

Genes annotated directly (1):
- Acad8 (acyl-Coenzyme A dehydrogenase family, member 8): ISO from CTD; ISO from OMIM; ISO from ClinVar PMID:12359132
